Organism: Oryza sativa Kitaake
Source: MapMan bin assignment (PLAZA 5.0)

Plant sterol pathway (24):
OsKitaake01g002700, OsKitaake01g023400, OsKitaake01g078400, OsKitaake01g078500, OsKitaake01g078600, OsKitaake01g078700, OsKitaake01g164800, OsKitaake02g010300, OsKitaake02g146300, OsKitaake02g163500, OsKitaake03g029800, OsKitaake03g383400, OsKitaake05g072400, OsKitaake05g162400, OsKitaake05g162500, OsKitaake05g162600, OsKitaake06g171103, OsKitaake07g068600, OsKitaake07g134600, OsKitaake07g193900, OsKitaake09g202600, OsKitaake10g086400, OsKitaake11g109100, OsKitaake11g149300

C4-demethylation complex (13):
OsKitaake07g189100, OsKitaake09g165400, OsKitaake07g001200, OsKitaake10g179200, OsKitaake10g118700, OsKitaake06g059500, OsKitaake03g211500, OsKitaake07g047200, OsKitaake12g222400, OsKitaake03g008100, OsKitaake03g337900, OsKitaake07g047300, OsKitaake11g244500

Glycosylation (3):
OsKitaake04g013200 OsKitaake01g412501 OsKitaake07g116500

Esterification (9):
OsKitaake01g262900, OsKitaake02g158600, OsKitaake02g158700, OsKitaake02g164900, OsKitaake02g380600, OsKitaake04g060700, OsKitaake04g172900, OsKitaake04g173000, OsKitaake07g175400

Homeostasis (1):
OsKitaake03g180300

MapMan bin: Lipid metabolism > phytosterol biosynthesis
Identifier: 5.5
Parent bin: Lipid metabolism
Child terms with annotated genes: Lipid metabolism > phytosterol biosynthesis > plant sterol pathway (24); Lipid metabolism > phytosterol biosynthesis > phytosterol C4-demethylation complex (13); Lipid metabolism > phytosterol biosynthesis > phytosterol glycosylation (3); Lipid metabolism > phytosterol biosynthesis > phytosterol esterification (9); Lipid metabolism > phytosterol biosynthesis > phytosterol homeostasis (1)
